Lipoprotein biosynthesis (diacylglyceryl transfer) in Aureimonas jatrophae

Class: Protein modification. Proteins placed by automatic annotation (unreviewed entries).

Member: phosphatidylglycerol--prolipoprotein diacylglyceryl transferase (EC 2.5.1.145). Genes: lgt (SAMN05192530_11078, A0A1H0LKL9)
  L-cysteinyl-[prolipoprotein] + a 1,2-diacyl-sn-glycero-3-phospho-(1'-sn-glycerol) = an S-1,2-diacyl-sn-glyceryl-L-cysteinyl-[prolipoprotein] + sn-glycerol 1-phosphate + H(+) [RHEA:56712]
